Amino sugar and nucleotide sugar metabolism - Kingella oralis
KEGG pathway koa00520
Organism: Kingella oralis (Prokaryotes > Bacteria > Betaproteobacteria > Kingella)
Genes are placed on KEGG's reference pathway by orthology. The organism may not use every step.
Class: Metabolism > Carbohydrate metabolism

UDP-MurNAc biosynthesis, Fru-6P => UDP-MurNAc (module M00995, complete in this genome)
(1) D-Fructose 6-phosphate => D-Glucosamine 6-phosphate. L-Glutamine + D-Fructose 6-phosphate <=> L-Glutamate + D-Glucosamine 6-phosphate (R00768, EC 2.6.1.16). Catalysed by glutamine---fructose-6-phosphate transaminase (isomerizing): glmS (H3L93_02510).
(2) D-Glucosamine 6-phosphate <=> alpha-D-Glucosamine 1-phosphate. alpha-D-Glucosamine 1-phosphate <=> D-Glucosamine 6-phosphate (R02060, EC 5.4.2.10). Catalysed by phosphoglucosamine mutase: glmM (H3L93_05005).
(3) alpha-D-Glucosamine 1-phosphate => N-Acetyl-alpha-D-glucosamine 1-phosphate. Acetyl-CoA + alpha-D-Glucosamine 1-phosphate <=> CoA + N-Acetyl-alpha-D-glucosamine 1-phosphate (R05332, EC 2.3.1.157). Catalysed by bifunctional UDP-N-acetylglucosamine pyrophosphorylase / glucosamine-1-phosphate N-acetyltransferase: glmU (H3L93_11925).
(4) N-Acetyl-alpha-D-glucosamine 1-phosphate => UDP-N-acetyl-alpha-D-glucosamine. UTP + N-Acetyl-alpha-D-glucosamine 1-phosphate <=> Diphosphate + UDP-N-acetyl-alpha-D-glucosamine (R00416, EC 2.7.7.23). Catalysed by bifunctional UDP-N-acetylglucosamine pyrophosphorylase / glucosamine-1-phosphate N-acetyltransferase: glmU.
(5) UDP-N-acetyl-alpha-D-glucosamine => UDP-N-acetyl-3-(1-carboxyvinyl)-D-glucosamine. Phosphoenolpyruvate + UDP-N-acetyl-alpha-D-glucosamine <=> UDP-N-acetyl-3-(1-carboxyvinyl)-D-glucosamine + Orthophosphate (R00660, EC 2.5.1.7). Catalysed by UDP-N-acetylglucosamine 1-carboxyvinyltransferase: murA (H3L93_12415).
(6) UDP-N-acetyl-3-(1-carboxyvinyl)-D-glucosamine => UDP-N-acetylmuramate. UDP-N-acetylmuramate + NAD+ <=> UDP-N-acetyl-3-(1-carboxyvinyl)-D-glucosamine + NADH + H+ (R03191, EC 1.3.1.98). Catalysed by UDP-N-acetylmuramate dehydrogenase: murB (H3L93_08990). Alternatively: UDP-N-acetylmuramate + NADP+ <=> UDP-N-acetyl-3-(1-carboxyvinyl)-D-glucosamine + NADPH + H+ (R03192, EC 1.3.1.98). Catalysed by UDP-N-acetylmuramate dehydrogenase: murB.

UDP-MurNAc biosynthesis, anhMurNAc => UDP-MurNAc (module M00996, complete in this genome)
(1) 1,6-Anhydro-N-acetyl-beta-muramate => N-Acetylmuramic acid 6-phosphate. ATP + 1,6-Anhydro-N-acetyl-beta-muramate + H2O <=> ADP + N-Acetylmuramic acid 6-phosphate (R12755, EC 2.7.1.170). Catalysed by anhydro-N-acetylmuramic acid kinase: H3L93_04995.
(2) N-Acetylmuramic acid 6-phosphate => N-Acetylmuramate. N-Acetylmuramic acid 6-phosphate + H2O <=> N-Acetylmuramate + Orthophosphate (R11785, EC 3.1.3.105). Catalysed by N-acetyl-D-muramate 6-phosphate phosphatase: H3L93_08280.
(3) N-Acetylmuramate => N-Acetylmuramic acid alpha-1-phosphate. N-Acetylmuramate + ATP <=> N-Acetylmuramic acid alpha-1-phosphate + ADP (R11024, EC 2.7.1.221). Catalysed by N-acetylmuramate 1-kinase: H3L93_12445.
(4) N-Acetylmuramic acid alpha-1-phosphate => UDP-N-acetylmuramate. N-Acetylmuramic acid alpha-1-phosphate + UTP <=> UDP-N-acetylmuramate + Diphosphate (R11025, EC 2.7.7.99). Catalysed by N-acetyl-alpha-D-muramate 1-phosphate uridylyltransferase: H3L93_08710.

UDP-Gal biosynthesis, Gal => UDP-Gal (module M00554, complete in this genome)
(1) alpha-D-Galactose => alpha-D-Galactose 1-phosphate. ATP + alpha-D-Galactose <=> ADP + alpha-D-Galactose 1-phosphate (R01092, EC 2.7.1.6). Catalysed by galactokinase: galK (H3L93_08215).
(2) alpha-D-Galactose 1-phosphate <=> UDP-alpha-D-galactose. UDP-glucose + alpha-D-Galactose 1-phosphate <=> D-Glucose 1-phosphate + UDP-alpha-D-galactose (R00955, EC 2.7.7.12). Catalysed by UDPglucose--hexose-1-phosphate uridylyltransferase: galT (H3L93_08205).

UDP-Glc biosynthesis, Glc => UDP-Glc (module M00549, partly present)
(1) alpha-D-Glucose => alpha-D-Glucose 6-phosphate. ATP + alpha-D-Glucose <=> ADP + alpha-D-Glucose 6-phosphate (R01786, EC 2.7.1.2). Catalysed by glucokinase: H3L93_12330.
(2) alpha-D-Glucose 6-phosphate <=> D-Glucose 1-phosphate. Reaction R00959. No gene is listed for this step.
(3) D-Glucose 1-phosphate <=> UDP-glucose. UTP + D-Glucose 1-phosphate <=> Diphosphate + UDP-glucose (R00289, EC 2.7.7.9). Catalysed by UTP--glucose-1-phosphate uridylyltransferase: galU (H3L93_09550).

Further reactions
  D-Mannose 6-phosphate <=> D-Mannose 1-phosphate (R01818, EC 5.4.2.8). Catalysed by phosphomannomutase: H3L93_03085.
  UDP-glucose <=> UDP-alpha-D-galactose (R00291, EC 5.1.3.2). Catalysed by UDP-glucose 4-epimerase: galE (H3L93_03205).
  N-Acetyl-D-glucosamine => N-Acetyl-alpha-D-glucosamine 1-phosphate. N-Acetyl-D-glucosamine + ATP <=> N-Acetyl-alpha-D-glucosamine 1-phosphate + ADP (R08968, EC 2.7.1.162, 2.7.1.-). Catalysed by N-acetylmuramate 1-kinase: H3L93_12445.
  Chitobiose => N-Acetyl-D-glucosamine. Chitobiose + H2O <=> 2 N-Acetyl-D-glucosamine (R00022, EC 3.2.1.52). Catalysed by beta-N-acetylhexosaminidase: nagZ (H3L93_03570).
  alpha-D-Glucose 6-phosphate <=> beta-D-Fructose 6-phosphate (R02740, EC 5.3.1.9). Catalysed by glucose-6-phosphate isomerase: pgi (H3L93_11775).
  alpha-D-Glucose 6-phosphate <=> D-Fructose 6-phosphate (R13199, EC 5.3.1.9). Catalysed by glucose-6-phosphate isomerase: pgi.
  D-Mannose => D-Mannose 6-phosphate. Protein N(pi)-phospho-L-histidine + D-Mannose <=> Protein histidine + D-Mannose 6-phosphate (R02630, EC 2.7.1.191). Catalysed by mannose PTS system EIIA component: H3L93_12515.
  D-Fructose => D-Fructose 6-phosphate. ATP + D-Fructose <=> ADP + D-Fructose 6-phosphate (R00760, EC 2.7.1.4). Catalysed by fructokinase: H3L93_04770.

Other genes on the map
  pseB (H3L93_03255): UDP-N-acetylglucosamine 4,6-dehydratase (inverting) [K15894; EC 4.2.1.115]
  pseI (H3L93_07905): pseudaminic acid synthase [K15898; EC 2.5.1.97]
  pseF (H3L93_02575): pseudaminic acid cytidylyltransferase [K15899; EC 2.7.7.81]
  H3L93_07415: 2Fe-2S iron-sulfur cluster binding domain-containing protein [K00523; EC 1.17.1.1]

Compounds on the reference map, across all species
UDP-glucose; D-Glucose; UDP-N-acetyl-alpha-D-glucosamine; UDP-alpha-D-galactose; D-Fructose 6-phosphate; D-Fructose; GDP-mannose; D-Glucose 1-phosphate; CMP-N-acetylneuraminate; N-Acetyl-D-glucosamine; D-Mannose; UDP-glucuronate; D-Xylose; UDP-D-xylose; D-Glucuronate; UDP-N-acetyl-D-galactosamine; D-Arabinose; L-Arabinose; alpha-D-Glucose; N-Acetylneuraminate; D-Mannose 6-phosphate; GDP-L-fucose; D-Glucosamine; D-Galacturonate; D-Glucosamine 6-phosphate; N-Acetyl-D-glucosamine 6-phosphate; GDP-glucose; alpha-D-Galactose 1-phosphate; Chitin; ADP-glucose; CDP-glucose; UDP-D-galacturonate; D-Mannose 1-phosphate; N-Acetyl-D-mannosamine; alpha-D-Glucose 6-phosphate; Pectin; Chitosan; UDP-L-arabinose; GDP-D-mannuronate; alpha-D-Galactose; Ferricytochrome b5; Ferrocytochrome b5; L-Fucose; UDP-N-acetylmuramate; N-Acetyl-D-galactosamine; UDP-N-acetyl-D-mannosamine; CDP-4-dehydro-6-deoxy-D-glucose; GDP-4-dehydro-6-deoxy-D-mannose; UDP-apiose; Chitobiose; CDP-abequose; UDP-L-rhamnose; GDP-L-galactose; 1,4-beta-D-Xylan; Arabinan; N-Acetylmuramate; GDP-6-deoxy-D-talose; L-Fucose 1-phosphate; GDP-6-deoxy-D-mannose; N-Glycoloyl-neuraminate; CDP-3,6-dideoxy-D-glucose; CDP-3,6-dideoxy-D-mannose; CMP-N-glycoloylneuraminate; UDP-alpha-D-galactofuranose; beta-L-Arabinose 1-phosphate; 1-Phospho-alpha-D-galacturonate; UDP-4-dehydro-6-deoxy-D-glucose; N-Acetyl-D-mannosamine 6-phosphate; CDP-4-dehydro-3,6-dideoxy-D-glucose; N-Acetyl-alpha-D-glucosamine 1-phosphate; UDP-N-acetyl-2-amino-2-deoxy-D-glucuronate; UDP-2-acetamido-4-dehydro-2,6-dideoxyglucose; UDP-2-acetamido-4-amino-2,4,6-trideoxy-alpha-D-glucose; UDP-N-acetyl-3-(1-carboxyvinyl)-D-glucosamine; D-Glucuronate 1-phosphate; D-Glucosaminide; alpha-D-Glucosamine 1-phosphate; UDP-N-acetyl-D-mannosaminouronate; N-Acetylneuraminate 9-phosphate; D-Galactosamine 6-phosphate; UDP-6-sulfoquinovose; UDP-N-acetyl-D-galactosaminuronic acid; GDP-L-gulose; UDP-L-Ara4N; UDP-L-Ara4FN; UDP-L-Ara4O; Undecaprenyl phosphate alpha-L-Ara4FN; Undecaprenyl phosphate alpha-L-Ara4N; alpha-D-Arabinopyranose 1-phosphate; N-Acetylmuramic acid 6-phosphate; GDP-D-arabinopyranose; CDP-4-dehydro-3,6-dideoxy-D-glucose epimer; CDP-ascarylose; UDP-4-keto-rhamnose; N-Acetyl-alpha-D-galactosamine 1-phosphate; UDP-L-arabinofuranose; UDP-2,3-diacetamido-2,3-dideoxy-alpha-D-glucuronate; UDP-2,3-diacetamido-2,3-dideoxy-alpha-D-mannuronate; 1,6-Anhydro-N-acetyl-beta-muramate; UDP-2-acetamido-2,6-dideoxy-beta-L-arabino-hexos-4-ulose; UDP-4-amino-4,6-dideoxy-N-acetyl-beta-L-altrosamine; UDP-2,4-bis(acetamido)-2,4,6-trideoxy-beta-L-altropyranose; 2,4-Bis(acetamido)-2,4,6-trideoxy-beta-L-altropyranose; Pseudaminic acid; CMP-pseudaminic acid; UDP-N,N'-diacetylbacillosamine; UDP-2-acetamido-3-amino-2,3-dideoxy-alpha-D-glucuronate; UDP-2-acetamido-2-deoxy-alpha-D-ribo-hex-3-uluronate; N,N'-Diacetyllegionaminate; CMP-N,N'-diacetyllegionaminate; 2,4-Diacetamido-2,4,6-trideoxy-D-mannopyranose; GDP-4-amino-4,6-dideoxy-alpha-D-mannose; GDP-4-acetamido-4,6-dideoxy-alpha-D-mannose; 3-Deoxy-D-glycero-D-galacto-non-2-ulopyranosonate; N-Acetylmuramic acid alpha-1-phosphate; 3-Deoxy-D-glycero-D-galacto-non-2-ulopyranosonate 9-phosphate; CMP-3-deoxy-D-glycero-D-galacto-non-2-ulopyranosonate; alpha-D-Galactosamine 1-phosphate

Modules complete in this genome
  UDP-Gal biosynthesis, Gal => UDP-Gal (M00554)
  UDP-GlcNAc biosynthesis, prokaryotes, Fru-6P => UDP-GlcNAc (M00909)
  UDP-MurNAc biosynthesis, Fru-6P => UDP-MurNAc (M00995)
  UDP-MurNAc biosynthesis, anhMurNAc => UDP-MurNAc (M00996)

Related pathways
  Glycolysis / Gluconeogenesis; Pentose and glucuronate interconversions; Fructose and mannose metabolism; Galactose metabolism; Starch and sucrose metabolism; Polyketide sugar unit biosynthesis; Acarbose and validamycin biosynthesis; Lipopolysaccharide biosynthesis; Peptidoglycan biosynthesis
